Vitamin B6 metabolism - Mycobacteroides sp. PCS013
KEGG pathway myy00750
Organism: Mycobacteroides sp. PCS013
Genes are placed on KEGG's reference pathway by orthology. The organism may not use every step.
Only part of this genome's gene assignments is listed here.
Class: Metabolism > Metabolism of cofactors and vitamins

## Reactions
- 2-Oxo-3-hydroxy-4-phosphobutanoate <=> O-Phospho-4-hydroxy-L-threonine. O-Phospho-4-hydroxy-L-threonine + 2-Oxoglutarate <=> 2-Oxo-3-hydroxy-4-phosphobutanoate + L-Glutamate (R05085, EC 2.6.1.52). Catalysed by phosphoserine aminotransferase: serC (RHO23_00210).
- D-Ribose 5-phosphate + D-Glyceraldehyde 3-phosphate + L-Glutamine => Pyridoxal phosphate. D-Ribose 5-phosphate + D-Glyceraldehyde 3-phosphate + L-Glutamine <=> Pyridoxal phosphate + L-Glutamate + 3 H2O + Orthophosphate (R10089, EC 4.3.3.6). Catalysed by pyridoxal 5'-phosphate synthase pdxS subunit: pdxS (RHO23_09740); pyridoxal 5'-phosphate synthase pdxT subunit: pdxT (RHO23_09730).

## Modules complete in this genome
- Pyridoxal phosphate biosynthesis, R5P + glyceraldehyde-3P + glutamine => pyridoxal-P (M00916)
